Organism: Pygoscelis adeliae. Proteins placed by automatic annotation (unreviewed entries).

Other members. Genes: AS28_10436 (A0A093NCU9), AS28_05637 (A0A093NJE6), AS28_09925 (A0A093NKW0), AS28_07149 (A0A093NM71), AS28_11997 (A0A093P1Z2), AS28_13951 (A0A093P2S6), AS28_10051 (A0A093P342), AS28_12470 (A0A093P3Y4), AS28_12834 (A0A093P5I1), AS28_07088 (A0A093PJP2), AS28_07362 (A0A093R1T9), AS28_02939 (A0A093RG38), AS28_08320 (A0A093RHB9)

Pathway: glycosylphosphatidylinositol-anchor biosynthesis (glycolipid biosynthesis) in Pygoscelis adeliae.
